Organism: Triticum dicoccoides
Source: MapMan bin assignment (PLAZA 5.0)

Genes assigned to this bin (6):
LOC119286350, LOC119286352, LOC119295352, LOC119349331, TRIDC4AG032230, TRIDC4BG016460

MapMan bin: Carbohydrate metabolism > fermentation > acetic acid biosynthesis > alcohol dehydrogenase (ADH)
Identifier: 3.11.1.2
Parent bin: Carbohydrate metabolism > fermentation > acetic acid biosynthesis
